Sec pathway in Blattabacterium Blattella germanica Bge Alboraia

Genome GCF_000022605.2 (Bacteroidota); 6 of 9 orthologous groups present.

- SecA, Preprotein translocase subunit SecA (COG0653): BLBBGE_RS00265 (WP_012840602.1, 1095 aa)
- SecE, Preprotein translocase subunit SecE (COG0690): BLBBGE_RS00855 (WP_012840711.1, 61 aa)
- SecY, Preprotein translocase subunit SecY (COG0201): BLBBGE_RS01255 (WP_012840792.1, 463 aa)
- Srp, Signal recognition particle GTPase Srp/Ffh (COG0541): BLBBGE_RS02260 (WP_012840979.1, 452 aa)
- FtsY, Signal recognition particle GTPase FtsY (COG0552): BLBBGE_RS02600 (WP_012841046.1, 317 aa)
- YidC, Membrane protein insertase Oxa1/YidC/SpoIIIJ (COG0706): BLBBGE_RS01075 (WP_012840756.1, 580 aa)
Not found in this genome: SecB (COG1952), SecG (COG1314), Oxa1 (COG1422)
